# Aminobenzoate degradation - Sphingomonas changnyeongensis
KEGG pathway schy00627
Organism: Sphingomonas changnyeongensis (Prokaryotes > Bacteria > Alphaproteobacteria > Sphingomonas)
Derived from the reference map by orthology, which does not show that the pathway is active here.
Class: Metabolism > Xenobiotics biodegradation and metabolism

[Reactions]
Thiobenzamide => Thiobenzamide S-oxide. Thiobenzamide + Oxygen + NADPH + H+ <=> Thiobenzamide S-oxide + NADP+ + H2O (R07836, EC 1.14.13.-). Catalysed by monooxygenase: GVO57_01005.
Thiobenzamide S-oxide => Thiobenzamide S,S-dioxide. Thiobenzamide S-oxide + NADPH + H+ + Oxygen <=> Thiobenzamide S,S-dioxide + NADP+ + H2O (R07837, EC 1.14.13.-). Catalysed by monooxygenase: GVO57_01005.
Benzamide => Benzoate. Benzamide + H2O <=> Benzoate + Ammonia (R05590, EC 3.5.1.4). Catalysed by amidase: GVO57_09765.
